MapMan bin: Photosynthesis > photophosphorylation > photosystem II > assembly > assembly factor (RBD1)
Species: Solanum lycopersicum
Database: MapMan bin assignment (PLAZA 5.0)
Identifier: 1.1.1.3.15
Parent bin: Photosynthesis > photophosphorylation > photosystem II > assembly

Genes assigned to this bin (1):
- LOC101245698 (uncharacterized LOC101245698)
